Naphthalene degradation - Sulfitobacter indolifex
KEGG pathway sinl00626
Organism: Sulfitobacter indolifex (Prokaryotes > Bacteria > Alphaproteobacteria > Sulfitobacter)
Derived from the reference map by orthology, which does not show that the pathway is active here.
Class: Metabolism > Xenobiotics biodegradation and metabolism

[Reactions]
* 1-Hydroxymethylnaphthalene => 1-Naphthaldehyde. 1-Hydroxymethylnaphthalene + NAD+ <=> 1-Naphthaldehyde + NADH + H+ (R06917, EC 1.1.1.1). Catalysed by S-(hydroxymethyl)glutathione dehydrogenase / alcohol dehydrogenase: flhA_1 (DSM14862_02237).
* (2-Naphthyl)methanol => 2-Naphthaldehyde. (2-Naphthyl)methanol + NAD+ <=> 2-Naphthaldehyde + NADH + H+ (R06927, EC 1.1.1.1). Catalysed by S-(hydroxymethyl)glutathione dehydrogenase / alcohol dehydrogenase: flhA_1.
